# Biotin metabolism - Pseudomonas tremae
KEGG pathway ptre00780
Organism: Pseudomonas tremae (Prokaryotes > Bacteria > other Gammaproteobacteria > Pseudomonas)
The steps and any description are KEGG's general ones. This genome's genes are matched to them by orthology.
Only part of this genome's gene assignments is listed here.
Class: Metabolism > Metabolism of cofactors and vitamins

Pimeloyl-ACP biosynthesis, BioC-BioH pathway, malonyl-ACP => pimeloyl-ACP (module M00572, complete in this genome)
1) Malonyl-[acyl-carrier protein] => Malonyl-[acp] methyl ester. S-Adenosyl-L-methionine + Malonyl-[acyl-carrier protein] <=> S-Adenosyl-L-homocysteine + Malonyl-[acp] methyl ester (R09543, EC 2.1.1.197). Catalysed by malonyl-CoA O-methyltransferase: bioC (I9H09_22900).
2) Malonyl-[acp] methyl ester => 3-Ketoglutaryl-[acp] methyl ester. Malonyl-[acp] methyl ester + Malonyl-[acyl-carrier protein] <=> 3-Ketoglutaryl-[acp] methyl ester + CO2 + Acyl-carrier protein (R10115, EC 2.3.1.41). Catalysed by 3-oxoacyl-[acyl-carrier-protein] synthase I: fabB (I9H09_15550).
3) 3-Ketoglutaryl-[acp] methyl ester => 3-Hydroxyglutaryl-[acp] methyl ester. Reaction R10116.
4) 3-Hydroxyglutaryl-[acp] methyl ester => Enoylglutaryl-[acp] methyl ester. 3-Hydroxyglutaryl-[acp] methyl ester <=> Enoylglutaryl-[acp] methyl ester + H2O (R10117, EC 4.2.1.59). Catalysed by 3-hydroxyacyl-[acyl-carrier-protein] dehydratase: fabZ (I9H09_06650).
5) Enoylglutaryl-[acp] methyl ester => Glutaryl-[acp] methyl ester. Reaction R10118.
6) Glutaryl-[acp] methyl ester => 3-Ketopimeloyl-[acp] methyl ester. Glutaryl-[acp] methyl ester + Malonyl-[acyl-carrier protein] <=> 3-Ketopimeloyl-[acp] methyl ester + CO2 + Acyl-carrier protein (R10119, EC 2.3.1.41). Catalysed by 3-oxoacyl-[acyl-carrier-protein] synthase I: fabB.
7) 3-Ketopimeloyl-[acp] methyl ester => 3-Hydroxypimeloyl-[acp] methyl ester. Reaction R10120.
8) 3-Hydroxypimeloyl-[acp] methyl ester => Enoylpimeloyl-[acp] methyl ester. 3-Hydroxypimeloyl-[acp] methyl ester <=> Enoylpimeloyl-[acp] methyl ester + H2O (R10121, EC 4.2.1.59). Catalysed by 3-hydroxyacyl-[acyl-carrier-protein] dehydratase: fabZ.
9) Enoylpimeloyl-[acp] methyl ester => Pimeloyl-[acyl-carrier protein] methyl ester. Reaction R10122.
10) Pimeloyl-[acyl-carrier protein] methyl ester => Pimeloyl-[acyl-carrier protein]. Pimeloyl-[acyl-carrier protein] methyl ester + H2O <=> Pimeloyl-[acyl-carrier protein] + Methanol (R09725, EC 3.1.1.85). Catalysed by pimeloyl-[acyl-carrier protein] methyl ester esterase: I9H09_22905.

Biotin biosynthesis, pimeloyl-ACP/CoA => biotin (module M00123, complete in this genome)
1) Pimeloyl-[acyl-carrier protein] => 8-Amino-7-oxononanoate. Pimeloyl-[acyl-carrier protein] + L-Alanine <=> 8-Amino-7-oxononanoate + Acyl-carrier protein + CO2 (R10124, EC 2.3.1.47). Catalysed by 8-amino-7-oxononanoate synthase: bioF (I9H09_22910).
2) New starting compound: Pimeloyl-CoA => 8-Amino-7-oxononanoate. Pimeloyl-CoA + L-Alanine <=> 8-Amino-7-oxononanoate + CoA + CO2 (R03210, EC 2.3.1.47). Catalysed by 8-amino-7-oxononanoate synthase: bioF.
3) 8-Amino-7-oxononanoate => 7,8-Diaminononanoate. S-Adenosyl-L-methionine + 8-Amino-7-oxononanoate <=> S-Adenosyl-4-methylthio-2-oxobutanoate + 7,8-Diaminononanoate (R03231, EC 2.6.1.62). Catalysed by adenosylmethionine---8-amino-7-oxononanoate aminotransferase: I9H09_21970.
4) 7,8-Diaminononanoate => Dethiobiotin. ATP + 7,8-Diaminononanoate + CO2 <=> ADP + Orthophosphate + Dethiobiotin (R03182, EC 6.3.3.3). Catalysed by dethiobiotin synthetase: bioD (I9H09_22895).
5) Dethiobiotin => Biotin. Dethiobiotin + Sulfur donor + 2 S-Adenosyl-L-methionine + 2 e- + 2 H+ <=> Biotin + 2 L-Methionine + 2 5'-Deoxyadenosine (R01078, EC 2.8.1.6). Catalysed by biotin synthase: bioB (I9H09_22915).

Further reactions
8-Amino-7-(carboxyamino)nonanoate => Dethiobiotin. 8-Amino-7-(carboxyamino)nonanoate + ATP <=> Dethiobiotin + ADP + Orthophosphate (R12934, EC 6.3.3.3). Catalysed by dethiobiotin synthetase: bioD.
Biotin => Biotinyl-5'-AMP. ATP + Biotin <=> Diphosphate + Biotinyl-5'-AMP (R01074, EC 6.3.4.15). Catalysed by BirA family transcriptional regulator, biotin operon repressor / biotin---[acetyl-CoA-carboxylase] ligase: birA (I9H09_03180).
Biotinyl-5'-AMP => Holo-[carboxylase]. Biotinyl-5'-AMP + Apo-[carboxylase] <=> AMP + Holo-[carboxylase] (R05145, EC 6.3.4.15). Catalysed by BirA family transcriptional regulator, biotin operon repressor / biotin---[acetyl-CoA-carboxylase] ligase: birA.

Modules complete in this genome
Biotin biosynthesis, pimeloyl-ACP/CoA => biotin (M00123)
Pimeloyl-ACP biosynthesis, BioC-BioH pathway, malonyl-ACP => pimeloyl-ACP (M00572)
